28087.13 (emmamglass/ProbioticsAndWomensHealth): Tyrosine metabolism
Organism: Legionella sainthelensi
7 reactions and 13 genes.
The model file names no subsystems; reactions are grouped by the subsystem or pathway that their identifiers have in BiGG, VMH, KEGG or MetaCyc, so a group may be only a fragment of its pathway.
The model names genes by KEGG entries, such as lsh:CAB17_01125. These are probably homologs, not this organism's own genes.

- O2 + L-Dopa -> 4-(L-Alanin-3-yl)-2-hydroxy-cis,cis-muconate 6-semialdehyde + H+ in the cytosol. 3,4-Dihydroxy-L-Phenylalanine:Oxygen 4,5-Oxidoreductase (Recyclizing) (EC 1.13.11.-, 1.13.11.29), encoded by lsh:CAB17_01125.
- 3,4-Dihydroxymandelaldehyde + NADH + H+ <-> 3,4-Dihydroxyphenylethyleneglycol + NAD in the cytosol. 3,4-Dihydroxyphenylglycolaldehyde Reductase (EC 1.1.1.1), encoded by rle:RL3344 or scu:SCE1572_03395 or lsh:CAB17_17680 or hya:HY04AAS1_1631 or gym:GYMC10_3212 or esi:Exig_1536 or lsh:CAB17_14235.
- O2 + Homogentisate -> 4-Maleylacetoacetate + H+ in the cytosol. Homogentisate 1,2-dioxygenase (EC 1.13.11.5), encoded by lsh:CAB17_09935.
- 4-Maleylacetoacetate <-> Fumarylacetoacetate in the cytosol. Maleylacetoacetate Isomerase, Nucleus (EC 5.2.1.2), encoded by lsh:CAB17_07235.
- Fumarylacetoacetate + H2O -> Fumarate + H+ + Acetoacetate in the cytosol. 4-Fumarylacetoacetate fumarylhydrola (EC 3.7.1.2), encoded by lsh:CAB17_07240.
- 3-Fumarylpyruvate + H2O -> Pyruvate + H+ + Fumarate in the cytosol. 3-Fumarylpyruvate Fumarylhydrolase (EC 3.7.1.-, 3.7.1.20, 3.7.1.5), encoded by ial:IALB_0314.
- H+ + L-Tyrosine -> Tyramine + CO2 in the cytosol. L Tyrosine Carboxy Lyase Tyramine Forming (EC 4.1.1.25, 4.1.1.28), encoded by lsh:CAB17_17095.